# FANhyb_icon20430553_s.1.g00001.1 targets

Organism: Fragaria x ananassa
Source: PlantRegMap
Method: promoter scan with the factor's binding motif, no further support

Genes with the motif in their promoter (883):
FANhyb_icon00000028_a.1.g00001.1, FANhyb_icon00000057_a.1.g00001.1, FANhyb_icon00000103_a.1.g00001.1, FANhyb_icon00000110_a.1.g00001.1, FANhyb_icon00000285_a.1.g00001.1, FANhyb_icon00000447_a.1.g00001.1, FANhyb_icon00000489_a.1.g00001.1, FANhyb_icon00000565_a.1.g00001.1, FANhyb_icon00000666_a.1.g00001.1, FANhyb_icon00000677_a.1.g00001.1, FANhyb_icon00000716_a.1.g00001.1, FANhyb_icon00000843_a.1.g00001.1, FANhyb_icon00000972_a.1.g00001.1, FANhyb_icon00001087_a.1.g00001.1, FANhyb_icon00001224_a.1.g00001.1, FANhyb_icon00001293_a.1.g00001.1, FANhyb_icon00001440_a.1.g00001.1, FANhyb_icon00001504_a.1.g00001.1, FANhyb_icon00001867_a.1.g00001.1, FANhyb_icon00001921_a.1.g00001.1, FANhyb_icon00002010_a.1.g00001.1, FANhyb_icon00002021_a.1.g00001.1, FANhyb_icon00002035_a.1.g00001.1, FANhyb_icon00002088_a.1.g00001.1, FANhyb_icon00002088_a.1.g00002.1,
FANhyb_icon00002332_a.1.g00001.1, FANhyb_icon00002523_a.1.g00001.1, FANhyb_icon00002713_a.1.g00001.1, FANhyb_icon00002862_a.1.g00001.1, FANhyb_icon00003191_a.1.g00001.1, FANhyb_icon00003423_a.1.g00001.1, FANhyb_icon00003549_a.1.g00001.1, FANhyb_icon00003560_a.1.g00001.1, FANhyb_icon00003573_a.1.g00001.1, FANhyb_icon00003750_a.1.g00001.1, FANhyb_icon00003776_a.1.g00001.1, FANhyb_icon00004006_a.1.g00001.1, FANhyb_icon00004034_a.1.g00001.1, FANhyb_icon00004313_a.1.g00001.1, FANhyb_icon00004835_a.1.g00001.1, FANhyb_icon00004838_a.1.g00001.1, FANhyb_icon00004895_a.1.g00001.1, FANhyb_icon00005069_a.1.g00001.1, FANhyb_icon00005089_a.1.g00001.1, FANhyb_icon00005140_a.1.g00001.1, FANhyb_icon00005305_a.1.g00001.1, FANhyb_icon00005416_a.1.g00001.1, FANhyb_icon00005830_a.1.g00001.1, FANhyb_icon00005876_a.1.g00001.1, FANhyb_icon00005894_a.1.g00001.1,
FANhyb_icon00005989_a.1.g00001.1, FANhyb_icon00006237_a.1.g00001.1, FANhyb_icon00006354_a.1.g00001.1, FANhyb_icon00006354_a.1.g00002.1, FANhyb_icon00006508_a.1.g00001.1, FANhyb_icon00006775_a.1.g00001.1, FANhyb_icon00006914_a.1.g00001.1, FANhyb_icon00007122_a.1.g00001.1, FANhyb_icon00007126_a.1.g00001.1, FANhyb_icon00007316_a.1.g00001.1, FANhyb_icon00007363_a.1.g00001.1, FANhyb_icon00007423_a.1.g00001.1, FANhyb_icon00007442_a.1.g00001.1, FANhyb_icon00007471_a.1.g00001.1, FANhyb_icon00007537_a.1.g00001.1, FANhyb_icon00007543_a.1.g00001.1, FANhyb_icon00007596_a.1.g00001.1, FANhyb_icon00007612_a.1.g00001.1, FANhyb_icon00007679_a.1.g00001.1, FANhyb_icon00007738_a.1.g00001.1, FANhyb_icon00007752_a.1.g00001.1, FANhyb_icon00008187_a.1.g00001.1, FANhyb_icon00008252_a.1.g00001.1, FANhyb_icon00008271_a.1.g00001.1, FANhyb_icon00008623_a.1.g00001.1,
FANhyb_icon00008729_a.1.g00001.1, FANhyb_icon00008742_a.1.g00001.1, FANhyb_icon00008746_a.1.g00001.1, FANhyb_icon00008827_a.1.g00001.1, FANhyb_icon00009036_a.1.g00001.1, FANhyb_icon00009136_a.1.g00001.1, FANhyb_icon00009244_a.1.g00001.1, FANhyb_icon00009538_a.1.g00001.1, FANhyb_icon00009804_a.1.g00001.1, FANhyb_icon00009832_a.1.g00001.1, FANhyb_icon00010125_a.1.g00001.1, FANhyb_icon00010622_a.1.g00001.1, FANhyb_icon00010705_a.1.g00001.1, FANhyb_icon00010746_a.1.g00001.1, FANhyb_icon00010808_a.1.g00001.1, FANhyb_icon00011028_a.1.g00001.1, FANhyb_icon00011269_a.1.g00001.1, FANhyb_icon00011479_a.1.g00001.1, FANhyb_icon00011636_a.1.g00001.1, FANhyb_icon00011763_a.1.g00001.1, FANhyb_icon00012212_a.1.g00001.1, FANhyb_icon00012271_a.1.g00001.1, FANhyb_icon00012316_a.1.g00001.1, FANhyb_icon00012531_a.1.g00001.1, FANhyb_icon00012861_a.1.g00001.1,
FANhyb_icon00012886_a.1.g00001.1, FANhyb_icon00013011_a.1.g00001.1, FANhyb_icon00013096_a.1.g00001.1, FANhyb_icon00013339_a.1.g00001.1, FANhyb_icon00013391_a.1.g00002.1, FANhyb_icon00013398_a.1.g00001.1, FANhyb_icon00013478_a.1.g00001.1, FANhyb_icon00013950_a.1.g00001.1, FANhyb_icon00014045_a.1.g00001.1, FANhyb_icon00014147_a.1.g00001.1, FANhyb_icon00014383_a.1.g00001.1, FANhyb_icon00014468_a.1.g00001.1, FANhyb_icon00014543_a.1.g00001.1, FANhyb_icon00014620_a.1.g00001.1, FANhyb_icon00014650_a.1.g00001.1, FANhyb_icon00014970_a.1.g00001.1, FANhyb_icon00015057_a.1.g00001.1, FANhyb_icon00015413_a.1.g00001.1, FANhyb_icon00015739_a.1.g00001.1, FANhyb_icon00015806_a.1.g00001.1, FANhyb_icon00015847_a.1.g00001.1, FANhyb_icon00015997_a.1.g00001.1, FANhyb_icon00016007_a.1.g00001.1, FANhyb_icon00016042_a.1.g00001.1, FANhyb_icon00016208_a.1.g00001.1,
FANhyb_icon00016476_a.1.g00001.1, FANhyb_icon00016527_a.1.g00001.1, FANhyb_icon00016563_a.1.g00001.1, FANhyb_icon00016870_a.1.g00001.1, FANhyb_icon00016916_a.1.g00001.1, FANhyb_icon00017459_a.1.g00001.1, FANhyb_icon00017580_a.1.g00001.1, FANhyb_icon00017675_a.1.g00002.1, FANhyb_icon00018046_a.1.g00001.1, FANhyb_icon00018443_a.1.g00001.1, FANhyb_icon00018555_a.1.g00001.1, FANhyb_icon00018764_a.1.g00001.1, FANhyb_icon00018805_a.1.g00001.1, FANhyb_icon00019090_a.1.g00001.1, FANhyb_icon00019326_a.1.g00001.1, FANhyb_icon00019456_a.1.g00001.1, FANhyb_icon00019464_a.1.g00001.1, FANhyb_icon00019759_a.1.g00001.1, FANhyb_icon00020251_a.1.g00001.1, FANhyb_icon00020310_a.1.g00001.1, FANhyb_icon00020477_a.1.g00001.1, FANhyb_icon00020609_a.1.g00001.1, FANhyb_icon00020777_a.1.g00001.1, FANhyb_icon00020783_a.1.g00001.1, FANhyb_icon00021249_a.1.g00001.1,
FANhyb_icon00021461_a.1.g00001.1, FANhyb_icon00021508_a.1.g00001.1, FANhyb_icon00021633_a.1.g00001.1, FANhyb_icon00021804_a.1.g00001.1, FANhyb_icon00021897_a.1.g00001.1, FANhyb_icon00022679_a.1.g00001.1, FANhyb_icon00023010_a.1.g00001.1, FANhyb_icon00023404_a.1.g00001.1, FANhyb_icon00023644_a.1.g00001.1, FANhyb_icon00023756_a.1.g00001.1, FANhyb_icon00023887_a.1.g00001.1, FANhyb_icon00024220_a.1.g00001.1, FANhyb_icon00024271_a.1.g00001.1, FANhyb_icon00024342_a.1.g00001.1, FANhyb_icon00024448_a.1.g00001.1, FANhyb_icon00024993_a.1.g00001.1, FANhyb_icon00025576_a.1.g00001.1, FANhyb_icon00025811_a.1.g00001.1, FANhyb_icon00025912_a.1.g00001.1, FANhyb_icon00026032_a.1.g00001.1, FANhyb_icon00026084_a.1.g00001.1, FANhyb_icon00026273_a.1.g00001.1, FANhyb_icon00026483_a.1.g00001.1, FANhyb_icon00026624_a.1.g00001.1, FANhyb_icon00027890_a.1.g00001.1,
FANhyb_icon00028032_a.1.g00001.1, FANhyb_icon00028174_a.1.g00001.1, FANhyb_icon00028316_a.1.g00001.1, FANhyb_icon00029080_a.1.g00001.1, FANhyb_icon00029321_a.1.g00001.1, FANhyb_icon00029449_a.1.g00001.1, FANhyb_icon00030573_a.1.g00001.1, FANhyb_icon00031092_a.1.g00001.1, FANhyb_icon00031229_a.1.g00001.1, FANhyb_icon00031298_a.1.g00001.1, FANhyb_icon00031837_a.1.g00001.1, FANhyb_icon00032529_a.1.g00001.1, FANhyb_icon00032578_a.1.g00001.1, FANhyb_icon00033165_a.1.g00001.1, FANhyb_icon00034227_a.1.g00001.1, FANhyb_icon00034982_a.1.g00001.1, FANhyb_icon00035479_a.1.g00001.1, FANhyb_icon00035751_a.1.g00001.1, FANhyb_icon00036383_a.1.g00001.1, FANhyb_icon00036841_a.1.g00002.1, FANhyb_icon00037006_a.1.g00001.1, FANhyb_icon00037278_a.1.g00001.1, FANhyb_icon00037810_a.1.g00001.1, FANhyb_icon00037896_a.1.g00001.1, FANhyb_icon00038283_a.1.g00001.1,
FANhyb_icon00038337_a.1.g00001.1, FANhyb_icon00038352_a.1.g00001.1, FANhyb_icon00038446_a.1.g00001.1, FANhyb_icon00038858_a.1.g00001.1, FANhyb_icon00039148_a.1.g00001.1, FANhyb_icon00039251_a.1.g00001.1, FANhyb_icon00039528_a.1.g00001.1, FANhyb_icon00039568_a.1.g00001.1, FANhyb_icon00039626_a.1.g00001.1, FANhyb_icon00039919_a.1.g00001.1, FANhyb_icon00040006_a.1.g00001.1, FANhyb_icon00040178_a.1.g00001.1, FANhyb_icon00040498_a.1.g00001.1, FANhyb_icon00040873_a.1.g00001.1, FANhyb_icon00040917_a.1.g00001.1, FANhyb_icon00040990_a.1.g00001.1, FANhyb_icon00041285_a.1.g00001.1, FANhyb_icon00041742_a.1.g00001.1, FANhyb_icon00042062_a.1.g00001.1, FANhyb_icon00042592_a.1.g00001.1, FANhyb_icon00042806_a.1.g00001.1, FANhyb_icon00042823_a.1.g00001.1, FANhyb_icon00042861_a.1.g00001.1, FANhyb_icon00042986_a.1.g00001.1, FANhyb_icon00043338_a.1.g00001.1,
FANhyb_icon00043541_a.1.g00001.1, FANhyb_icon00043653_a.1.g00001.1, FANhyb_icon00044114_a.1.g00001.1, FANhyb_icon00045160_a.1.g00001.1, FANhyb_icon00045667_a.1.g00001.1, FANhyb_icon00045838_a.1.g00001.1, FANhyb_icon00046070_a.1.g00001.1, FANhyb_icon00046544_a.1.g00001.1, FANhyb_icon00046650_a.1.g00001.1, FANhyb_icon00046683_a.1.g00001.1, FANhyb_icon00047022_a.1.g00001.1, FANhyb_icon00047782_a.1.g00001.1, FANhyb_icon00048213_a.1.g00001.1, FANhyb_icon00048445_a.1.g00001.1, FANhyb_icon00048874_a.1.g00001.1, FANhyb_icon00048959_a.1.g00001.1, FANhyb_icon00049041_a.1.g00001.1, FANhyb_icon00049065_a.1.g00001.1, FANhyb_icon00050107_a.1.g00002.1, FANhyb_icon00051026_a.1.g00001.1, FANhyb_icon00051185_a.1.g00001.1, FANhyb_icon00051519_a.1.g00001.1, FANhyb_icon00051760_a.1.g00001.1, FANhyb_icon00052510_a.1.g00001.1, FANhyb_icon00052928_a.1.g00001.1,
FANhyb_icon00053332_a.1.g00001.1, FANhyb_icon00053876_a.1.g00001.1, FANhyb_icon00054128_a.1.g00001.1, FANhyb_icon00054316_a.1.g00001.1, FANhyb_icon00055503_a.1.g00001.1, FANhyb_icon00056766_a.1.g00001.1, FANhyb_icon00057037_a.1.g00001.1, FANhyb_icon00058980_a.1.g00001.1, FANhyb_icon00059036_a.1.g00002.1, FANhyb_icon00060251_a.1.g00001.1, FANhyb_icon00061020_a.1.g00001.1, FANhyb_icon00062780_a.1.g00001.1, FANhyb_icon00063267_a.1.g00001.1, FANhyb_icon00063459_a.1.g00002.1, FANhyb_icon00063842_a.1.g00001.1, FANhyb_icon00064217_a.1.g00001.1, FANhyb_icon00065285_a.1.g00001.1, FANhyb_icon13898333_s.1.g00001.1, FANhyb_icon14422599_s.1.g00001.1, FANhyb_icon14443569_s.1.g00001.1, FANhyb_icon14471001_s.1.g00001.1, FANhyb_icon14668617_s.1.g00001.1, FANhyb_icon14678525_r.1.g00001.1, FANhyb_icon14696335_s.1.g00001.1, FANhyb_icon14868623_s.1.g00001.1,
FANhyb_icon15135687_s.1.g00001.1, FANhyb_icon15158337_r.1.g00001.1, FANhyb_icon15334895_s.1.g00001.1, FANhyb_icon15478369_o.1.g00001.1, FANhyb_icon15558668_s.1.g00001.1, FANhyb_icon15636686_o.1.g00001.1, FANhyb_icon15730136_s.1.g00001.1, FANhyb_icon15786396_s.1.g00001.1, FANhyb_icon15812544_o.1.g00002.1, FANhyb_icon15843860_r.1.g00001.1, FANhyb_icon15857340_o.1.g00001.1, FANhyb_icon15916958_o.1.g00001.1, FANhyb_icon15949092_s.1.g00001.1, FANhyb_icon16007077_r.1.g00001.1, FANhyb_icon16016901_o.1.g00001.1, FANhyb_icon16033149_o.1.g00001.1, FANhyb_icon16138607_r.1.g00001.1, FANhyb_icon16159091_o.1.g00001.1, FANhyb_icon16272611_s.1.g00001.1, FANhyb_icon16287819_s.1.g00001.1, FANhyb_icon16321999_s.1.g00001.1, FANhyb_icon16330297_o.1.g00001.1, FANhyb_icon16340177_o.1.g00001.1, FANhyb_icon16372515_o.1.g00001.1, FANhyb_icon16392037_o.1.g00001.1,
FANhyb_icon16455265_o.1.g00001.1, FANhyb_icon16546843_s.1.g00001.1, FANhyb_icon16598151_r.1.g00001.1, FANhyb_icon16719863_s.1.g00001.1, FANhyb_icon16767351_s.1.g00001.1, FANhyb_icon16818153_s.1.g00001.1, FANhyb_icon17261046_o.1.g00001.1, FANhyb_icon17322082_o.1.g00001.1, FANhyb_icon17372284_r.1.g00001.1, FANhyb_icon17389848_s.1.g00001.1, FANhyb_icon17413294_r.1.g00001.1, FANhyb_icon17455308_o.1.g00001.1, FANhyb_icon17497632_r.1.g00001.1, FANhyb_icon17558265_s.1.g00001.1, FANhyb_icon17787791_o.1.g00001.1, FANhyb_icon17797365_s.1.g00001.1, FANhyb_icon17852379_s.1.g00001.1, FANhyb_icon17886525_o.1.g00001.1, FANhyb_icon17914705_o.1.g00001.1, FANhyb_icon17948593_s.1.g00001.1, FANhyb_icon17974793_o.1.g00001.1, FANhyb_icon18016935_s.1.g00001.1, FANhyb_icon18027145_s.1.g00001.1, FANhyb_icon18117449_o.1.g00001.1, FANhyb_icon18213359_s.1.g00001.1,
FANhyb_icon18236073_s.1.g00001.1, FANhyb_icon18261623_o.1.g00001.1, FANhyb_icon18346655_o.1.g00001.1, FANhyb_icon18427509_o.1.g00001.1, FANhyb_icon18456325_s.1.g00001.1, FANhyb_icon18471577_o.1.g00001.1, FANhyb_icon18495473_s.1.g00001.1, FANhyb_icon18505871_o.1.g00001.1, FANhyb_icon18517761_s.1.g00001.1, FANhyb_icon18524093_o.1.g00001.1, FANhyb_icon18543307_o.1.g00001.1, FANhyb_icon18586729_s.1.g00001.1, FANhyb_icon18590499_s.1.g00001.1, FANhyb_icon18596979_s.1.g00002.1, FANhyb_icon18612297_s.1.g00001.1, FANhyb_icon18646383_s.1.g00001.1, FANhyb_icon18658381_o.1.g00001.1, FANhyb_icon18708773_s.1.g00001.1, FANhyb_icon18719789_r.1.g00001.1, FANhyb_icon18787723_s.1.g00001.1, FANhyb_icon18810135_o.1.g00001.1, FANhyb_icon18814573_s.1.g00001.1, FANhyb_icon18858477_o.1.g00001.1, FANhyb_icon18907743_o.1.g00001.1, FANhyb_icon18921853_o.1.g00001.1,
FANhyb_icon18927365_o.1.g00001.1, FANhyb_icon18956613_s.1.g00001.1, FANhyb_icon18962331_s.1.g00001.1, FANhyb_icon19012559_s.1.g00001.1, FANhyb_icon19041939_o.1.g00001.1, FANhyb_icon19078457_o.1.g00001.1, FANhyb_icon19142197_o.1.g00001.1, FANhyb_icon19196851_r.1.g00001.1, FANhyb_icon19209437_o.1.g00001.1, FANhyb_icon19216883_o.1.g00001.1, FANhyb_icon19233179_r.1.g00001.1, FANhyb_icon19254821_s.1.g00001.1, FANhyb_icon19256197_s.1.g00001.1, FANhyb_icon19261737_s.1.g00001.1, FANhyb_icon19279523_s.1.g00001.1, FANhyb_icon19293447_o.1.g00001.1, FANhyb_icon19306027_o.1.g00001.1, FANhyb_icon19351139_o.1.g00001.1, FANhyb_icon19359813_s.1.g00001.1, FANhyb_icon19424549_s.1.g00001.1, FANhyb_icon19425839_s.1.g00001.1, FANhyb_icon19493971_s.1.g00001.1, FANhyb_icon19531677_s.1.g00001.1, FANhyb_icon19548747_s.1.g00001.1, FANhyb_icon19660699_s.1.g00001.1,
FANhyb_icon19673151_s.1.g00001.1, FANhyb_icon19694165_s.1.g00001.1, FANhyb_icon19735815_s.1.g00001.1, FANhyb_icon19742635_s.1.g00001.1, FANhyb_icon19743693_s.1.g00001.1, FANhyb_icon19778603_s.1.g00001.1, FANhyb_icon19782207_s.1.g00001.1, FANhyb_icon19828183_s.1.g00001.1, FANhyb_icon19859661_s.1.g00001.1, FANhyb_icon19905631_s.1.g00001.1, FANhyb_icon19921713_s.1.g00001.1, FANhyb_icon19952961_s.1.g00001.1, FANhyb_icon20013133_s.1.g00001.1, FANhyb_icon20014073_s.1.g00001.1, FANhyb_icon20018325_s.1.g00001.1, FANhyb_icon20021969_s.1.g00001.1, FANhyb_icon20047967_s.1.g00001.1, FANhyb_icon20064709_s.1.g00001.1, FANhyb_icon20101469_s.1.g00001.1, FANhyb_icon20210791_s.1.g00001.1, FANhyb_icon20222709_s.1.g00001.1, FANhyb_icon20291379_s.1.g00001.1, FANhyb_icon20316901_s.1.g00001.1, FANhyb_icon20331065_s.1.g00001.1, FANhyb_icon20336639_s.1.g00001.1,
FANhyb_icon20369799_s.1.g00001.1, FANhyb_icon20378203_s.1.g00001.1, FANhyb_icon20398955_s.1.g00001.1, FANhyb_icon20527116_s.1.g00001.1, FANhyb_icon20545796_s.1.g00001.1, FANhyb_icon20576890_s.1.g00001.1, FANhyb_icon20590204_s.1.g00001.1, FANhyb_icon20594150_s.1.g00001.1, FANhyb_iscf00012060_s.1.g00001.1, FANhyb_iscf00060740_s.1.g00001.1, FANhyb_iscf00273997_s.1.g00001.1, FANhyb_iscf00322533_1_s.1.g00001.1, FANhyb_iscf00341517_s.1.g00001.1, FANhyb_iscf00360727_s.1.g00001.1, FANhyb_iscf00367655_1_s.1.g00001.1, FANhyb_iscf00368666_1_s.1.g00001.1, FANhyb_iscf00376284_s.1.g00001.1, FANhyb_iscf00386278_s.1.g00001.1, FANhyb_rscf00000001.1.g00018.1, FANhyb_rscf00000002.1.g00030.1, FANhyb_rscf00000003.1.g00005.1, FANhyb_rscf00000003.1.g00037.1, FANhyb_rscf00000005.1.g00022.1, FANhyb_rscf00000005.1.g00047.1, FANhyb_rscf00000006.1.g00009.1,
FANhyb_rscf00000008.1.g00001.1, FANhyb_rscf00000008.1.g00024.1, FANhyb_rscf00000008.1.g00051.1, FANhyb_rscf00000014.1.g00026.1, FANhyb_rscf00000014.1.g00027.1, FANhyb_rscf00000014.1.g00028.1, FANhyb_rscf00000015.1.g00008.1, FANhyb_rscf00000016.1.g00027.1, FANhyb_rscf00000019.1.g00011.1, FANhyb_rscf00000020.1.g00012.1, FANhyb_rscf00000021.1.g00009.1, FANhyb_rscf00000022.1.g00016.1, FANhyb_rscf00000025.1.g00005.1, FANhyb_rscf00000025.1.g00006.1, FANhyb_rscf00000030.1.g00006.1, FANhyb_rscf00000030.1.g00021.1, FANhyb_rscf00000031.1.g00008.1, FANhyb_rscf00000031.1.g00009.1, FANhyb_rscf00000031.1.g00018.1, FANhyb_rscf00000031.1.g00019.1, FANhyb_rscf00000033.1.g00001.1, FANhyb_rscf00000033.1.g00009.1, FANhyb_rscf00000035.1.g00022.1, FANhyb_rscf00000037.1.g00007.1, FANhyb_rscf00000039.1.g00025.1,
FANhyb_rscf00000041.1.g00008.1, FANhyb_rscf00000043.1.g00001.1, FANhyb_rscf00000043.1.g00012.1, FANhyb_rscf00000044.1.g00002.1, FANhyb_rscf00000044.1.g00008.1, FANhyb_rscf00000045.1.g00027.1, FANhyb_rscf00000046.1.g00007.1, FANhyb_rscf00000046.1.g00011.1, FANhyb_rscf00000046.1.g00023.1, FANhyb_rscf00000048.1.g00005.1, FANhyb_rscf00000052.1.g00024.1, FANhyb_rscf00000053.1.g00015.1, FANhyb_rscf00000054.1.g00009.1, FANhyb_rscf00000054.1.g00021.1, FANhyb_rscf00000056.1.g00017.1, FANhyb_rscf00000060.1.g00007.1, FANhyb_rscf00000060.1.g00008.1, FANhyb_rscf00000060.1.g00020.1, FANhyb_rscf00000064.1.g00019.1, FANhyb_rscf00000064.1.g00028.1, FANhyb_rscf00000067.1.g00005.1, FANhyb_rscf00000068.1.g00007.1, FANhyb_rscf00000071.1.g00016.1, FANhyb_rscf00000071.1.g00017.1, FANhyb_rscf00000076.1.g00013.1,
FANhyb_rscf00000078.1.g00007.1, FANhyb_rscf00000078.1.g00017.1, FANhyb_rscf00000078.1.g00018.1, FANhyb_rscf00000083.1.g00009.1, FANhyb_rscf00000083.1.g00010.1, FANhyb_rscf00000084.1.g00011.1, FANhyb_rscf00000086.1.g00004.1, FANhyb_rscf00000096.1.g00017.1, FANhyb_rscf00000098.1.g00016.1, FANhyb_rscf00000102.1.g00018.1, FANhyb_rscf00000103.1.g00006.1, FANhyb_rscf00000104.1.g00008.1, FANhyb_rscf00000104.1.g00009.1, FANhyb_rscf00000106.1.g00013.1, FANhyb_rscf00000107.1.g00011.1, FANhyb_rscf00000110.1.g00008.1, FANhyb_rscf00000112.1.g00018.1, FANhyb_rscf00000112.1.g00019.1, FANhyb_rscf00000113.1.g00015.1, FANhyb_rscf00000113.1.g00016.1, FANhyb_rscf00000113.1.g00017.1, FANhyb_rscf00000115.1.g00004.1, FANhyb_rscf00000117.1.g00015.1, FANhyb_rscf00000123.1.g00014.1, FANhyb_rscf00000123.1.g00015.1,
FANhyb_rscf00000123.1.g00017.1, FANhyb_rscf00000125.1.g00005.1, FANhyb_rscf00000125.1.g00006.1, FANhyb_rscf00000125.1.g00010.1, FANhyb_rscf00000131.1.g00019.1, FANhyb_rscf00000134.1.g00007.1, FANhyb_rscf00000137.1.g00007.1, FANhyb_rscf00000142.1.g00015.1, FANhyb_rscf00000143.1.g00012.1, FANhyb_rscf00000145.1.g00006.1, FANhyb_rscf00000146.1.g00006.1, FANhyb_rscf00000148.1.g00001.1, FANhyb_rscf00000148.1.g00012.1, FANhyb_rscf00000148.1.g00013.1, FANhyb_rscf00000149.1.g00015.1, FANhyb_rscf00000149.1.g00019.1, FANhyb_rscf00000153.1.g00010.1, FANhyb_rscf00000156.1.g00007.1, FANhyb_rscf00000158.1.g00005.1, FANhyb_rscf00000160.1.g00013.1, FANhyb_rscf00000164.1.g00018.1, FANhyb_rscf00000164.1.g00019.1, FANhyb_rscf00000166.1.g00014.1, FANhyb_rscf00000166.1.g00019.1, FANhyb_rscf00000167.1.g00008.1,
FANhyb_rscf00000170.1.g00003.1, FANhyb_rscf00000173.1.g00013.1, FANhyb_rscf00000177.1.g00001.1, FANhyb_rscf00000180.1.g00005.1, FANhyb_rscf00000188.1.g00007.1, FANhyb_rscf00000208.1.g00004.1, FANhyb_rscf00000210.1.g00003.1, FANhyb_rscf00000210.1.g00008.1, FANhyb_rscf00000211.1.g00009.1, FANhyb_rscf00000212.1.g00017.1, FANhyb_rscf00000212.1.g00022.1, FANhyb_rscf00000214.1.g00016.1, FANhyb_rscf00000226.1.g00017.1, FANhyb_rscf00000230.1.g00012.1, FANhyb_rscf00000241.1.g00011.1, FANhyb_rscf00000245.1.g00015.1, FANhyb_rscf00000254.1.g00001.1, FANhyb_rscf00000256.1.g00012.1, FANhyb_rscf00000257.1.g00001.1, FANhyb_rscf00000258.1.g00007.1, FANhyb_rscf00000258.1.g00008.1, FANhyb_rscf00000262.1.g00007.1, FANhyb_rscf00000263.1.g00005.1, FANhyb_rscf00000266.1.g00013.1, FANhyb_rscf00000266.1.g00014.1,
FANhyb_rscf00000270.1.g00009.1, FANhyb_rscf00000273.1.g00001.1, FANhyb_rscf00000273.1.g00003.1, FANhyb_rscf00000273.1.g00012.1, FANhyb_rscf00000274.1.g00004.1, FANhyb_rscf00000274.1.g00005.1, FANhyb_rscf00000277.1.g00003.1, FANhyb_rscf00000277.1.g00004.1, FANhyb_rscf00000277.1.g00012.1, FANhyb_rscf00000281.1.g00001.1, FANhyb_rscf00000283.1.g00002.1, FANhyb_rscf00000283.1.g00007.1, FANhyb_rscf00000285.1.g00009.1, FANhyb_rscf00000286.1.g00004.1, FANhyb_rscf00000287.1.g00006.1, FANhyb_rscf00000293.1.g00008.1, FANhyb_rscf00000295.1.g00004.1, FANhyb_rscf00000305.1.g00001.1, FANhyb_rscf00000307.1.g00003.1, FANhyb_rscf00000313.1.g00002.1, FANhyb_rscf00000313.1.g00003.1, FANhyb_rscf00000315.1.g00009.1, FANhyb_rscf00000319.1.g00009.1, FANhyb_rscf00000322.1.g00008.1, FANhyb_rscf00000327.1.g00006.1,
FANhyb_rscf00000336.1.g00008.1, FANhyb_rscf00000337.1.g00009.1, FANhyb_rscf00000338.1.g00004.1, FANhyb_rscf00000339.1.g00007.1, FANhyb_rscf00000340.1.g00006.1, FANhyb_rscf00000350.1.g00007.1, FANhyb_rscf00000373.1.g00001.1, FANhyb_rscf00000374.1.g00007.1, FANhyb_rscf00000380.1.g00007.1, FANhyb_rscf00000381.1.g00006.1, FANhyb_rscf00000390.1.g00010.1, FANhyb_rscf00000391.1.g00001.1, FANhyb_rscf00000393.1.g00012.1, FANhyb_rscf00000398.1.g00010.1, FANhyb_rscf00000403.1.g00008.1, FANhyb_rscf00000404.1.g00013.1, FANhyb_rscf00000404.1.g00014.1, FANhyb_rscf00000405.1.g00006.1, FANhyb_rscf00000409.1.g00003.1, FANhyb_rscf00000410.1.g00007.1, FANhyb_rscf00000417.1.g00004.1, FANhyb_rscf00000432.1.g00001.1, FANhyb_rscf00000435.1.g00007.1, FANhyb_rscf00000436.1.g00001.1, FANhyb_rscf00000436.1.g00002.1,
FANhyb_rscf00000443.1.g00004.1, FANhyb_rscf00000448.1.g00009.1, FANhyb_rscf00000450.1.g00002.1, FANhyb_rscf00000454.1.g00011.1, FANhyb_rscf00000455.1.g00005.1, FANhyb_rscf00000460.1.g00003.1, FANhyb_rscf00000462.1.g00003.1, FANhyb_rscf00000462.1.g00005.1, FANhyb_rscf00000464.1.g00010.1, FANhyb_rscf00000467.1.g00009.1, FANhyb_rscf00000480.1.g00004.1, FANhyb_rscf00000482.1.g00004.1, FANhyb_rscf00000483.1.g00005.1, FANhyb_rscf00000488.1.g00003.1, FANhyb_rscf00000488.1.g00005.1, FANhyb_rscf00000503.1.g00003.1, FANhyb_rscf00000506.1.g00009.1, FANhyb_rscf00000507.1.g00001.1, FANhyb_rscf00000509.1.g00009.1, FANhyb_rscf00000509.1.g00010.1, FANhyb_rscf00000517.1.g00001.1, FANhyb_rscf00000524.1.g00008.1, FANhyb_rscf00000530.1.g00010.1, FANhyb_rscf00000536.1.g00008.1, FANhyb_rscf00000553.1.g00007.1,
FANhyb_rscf00000576.1.g00007.1, FANhyb_rscf00000578.1.g00008.1, FANhyb_rscf00000588.1.g00003.1, FANhyb_rscf00000590.1.g00003.1, FANhyb_rscf00000593.1.g00002.1, FANhyb_rscf00000600.1.g00004.1, FANhyb_rscf00000601.1.g00002.1, FANhyb_rscf00000602.1.g00008.1, FANhyb_rscf00000606.1.g00003.1, FANhyb_rscf00000606.1.g00004.1, FANhyb_rscf00000611.1.g00007.1, FANhyb_rscf00000636.1.g00004.1, FANhyb_rscf00000642.1.g00002.1, FANhyb_rscf00000644.1.g00002.1, FANhyb_rscf00000644.1.g00003.1, FANhyb_rscf00000655.1.g00006.1, FANhyb_rscf00000657.1.g00001.1, FANhyb_rscf00000682.1.g00007.1, FANhyb_rscf00000688.1.g00003.1, FANhyb_rscf00000691.1.g00002.1, FANhyb_rscf00000697.1.g00001.1, FANhyb_rscf00000698.1.g00005.1, FANhyb_rscf00000706.1.g00004.1, FANhyb_rscf00000710.1.g00004.1, FANhyb_rscf00000714.1.g00006.1,
FANhyb_rscf00000727.1.g00001.1, FANhyb_rscf00000727.1.g00002.1, FANhyb_rscf00000742.1.g00006.1, FANhyb_rscf00000747.1.g00002.1, FANhyb_rscf00000753.1.g00009.1, FANhyb_rscf00000754.1.g00002.1, FANhyb_rscf00000761.1.g00008.1, FANhyb_rscf00000773.1.g00005.1, FANhyb_rscf00000773.1.g00007.1, FANhyb_rscf00000778.1.g00002.1, FANhyb_rscf00000785.1.g00002.1, FANhyb_rscf00000794.1.g00006.1, FANhyb_rscf00000808.1.g00002.1, FANhyb_rscf00000825.1.g00002.1, FANhyb_rscf00000834.1.g00006.1, FANhyb_rscf00000834.1.g00007.1, FANhyb_rscf00000835.1.g00004.1, FANhyb_rscf00000852.1.g00004.1, FANhyb_rscf00000857.1.g00002.1, FANhyb_rscf00000862.1.g00001.1, FANhyb_rscf00000871.1.g00004.1, FANhyb_rscf00000884.1.g00001.1, FANhyb_rscf00000893.1.g00001.1, FANhyb_rscf00000909.1.g00008.1, FANhyb_rscf00000934.1.g00003.1,
FANhyb_rscf00000950.1.g00001.1, FANhyb_rscf00000956.1.g00005.1, FANhyb_rscf00000958.1.g00003.1, FANhyb_rscf00000994.1.g00002.1, FANhyb_rscf00000995.1.g00002.1, FANhyb_rscf00001000.1.g00003.1, FANhyb_rscf00001003.1.g00005.1, FANhyb_rscf00001023.1.g00003.1, FANhyb_rscf00001023.1.g00004.1, FANhyb_rscf00001032.1.g00003.1, FANhyb_rscf00001036.1.g00002.1, FANhyb_rscf00001037.1.g00001.1, FANhyb_rscf00001043.1.g00004.1, FANhyb_rscf00001046.1.g00002.1, FANhyb_rscf00001049.1.g00002.1, FANhyb_rscf00001052.1.g00001.1, FANhyb_rscf00001052.1.g00002.1, FANhyb_rscf00001053.1.g00001.1, FANhyb_rscf00001059.1.g00002.1, FANhyb_rscf00001061.1.g00005.1, FANhyb_rscf00001061.1.g00006.1, FANhyb_rscf00001067.1.g00004.1, FANhyb_rscf00001077.1.g00004.1, FANhyb_rscf00001087.1.g00002.1, FANhyb_rscf00001088.1.g00004.1,
FANhyb_rscf00001093.1.g00003.1, FANhyb_rscf00001107.1.g00002.1, FANhyb_rscf00001111.1.g00002.1, FANhyb_rscf00001114.1.g00005.1, FANhyb_rscf00001135.1.g00004.1, FANhyb_rscf00001156.1.g00005.1, FANhyb_rscf00001158.1.g00005.1, FANhyb_rscf00001160.1.g00002.1, FANhyb_rscf00001162.1.g00002.1, FANhyb_rscf00001187.1.g00006.1, FANhyb_rscf00001194.1.g00002.1, FANhyb_rscf00001208.1.g00003.1, FANhyb_rscf00001232.1.g00002.1, FANhyb_rscf00001237.1.g00002.1, FANhyb_rscf00001246.1.g00002.1, FANhyb_rscf00001251.1.g00003.1, FANhyb_rscf00001255.1.g00003.1, FANhyb_rscf00001276.1.g00004.1, FANhyb_rscf00001301.1.g00004.1, FANhyb_rscf00001310.1.g00003.1, FANhyb_rscf00001310.1.g00004.1, FANhyb_rscf00001334.1.g00005.1, FANhyb_rscf00001334.1.g00006.1, FANhyb_rscf00001376.1.g00001.1, FANhyb_rscf00001377.1.g00002.1,
FANhyb_rscf00001406.1.g00002.1, FANhyb_rscf00001408.1.g00001.1, FANhyb_rscf00001410.1.g00002.1, FANhyb_rscf00001420.1.g00002.1, FANhyb_rscf00001423.1.g00001.1, FANhyb_rscf00001448.1.g00005.1, FANhyb_rscf00001482.1.g00002.1, FANhyb_rscf00001485.1.g00001.1, FANhyb_rscf00001485.1.g00003.1, FANhyb_rscf00001488.1.g00002.1, FANhyb_rscf00001490.1.g00001.1, FANhyb_rscf00001491.1.g00002.1, FANhyb_rscf00001517.1.g00003.1, FANhyb_rscf00001556.1.g00001.1, FANhyb_rscf00001562.1.g00001.1, FANhyb_rscf00001590.1.g00004.1, FANhyb_rscf00001600.1.g00002.1, FANhyb_rscf00001605.1.g00002.1, FANhyb_rscf00001615.1.g00003.1, FANhyb_rscf00001619.1.g00003.1, FANhyb_rscf00001633.1.g00001.1, FANhyb_rscf00001633.1.g00002.1, FANhyb_rscf00001638.1.g00001.1, FANhyb_rscf00001696.1.g00002.1, FANhyb_rscf00001724.1.g00001.1,
FANhyb_rscf00001779.1.g00002.1, FANhyb_rscf00001845.1.g00001.1, FANhyb_rscf00001862.1.g00001.1, FANhyb_rscf00001871.1.g00001.1, FANhyb_rscf00001871.1.g00002.1, FANhyb_rscf00001916.1.g00001.1, FANhyb_rscf00001935.1.g00001.1, FANhyb_rscf00001953.1.g00002.1, FANhyb_rscf00001959.1.g00002.1, FANhyb_rscf00001980.1.g00001.1, FANhyb_rscf00001991.1.g00002.1, FANhyb_rscf00001991.1.g00003.1, FANhyb_rscf00001991.1.g00004.1, FANhyb_rscf00002013.1.g00001.1, FANhyb_rscf00002021.1.g00001.1, FANhyb_rscf00002037.1.g00001.1, FANhyb_rscf00002038.1.g00001.1, FANhyb_rscf00002064.1.g00001.1, FANhyb_rscf00002085.1.g00001.1, FANhyb_rscf00002111.1.g00001.1, FANhyb_rscf00002123.1.g00001.1, FANhyb_rscf00002129.1.g00002.1, FANhyb_rscf00002143.1.g00002.1, FANhyb_rscf00002157.1.g00002.1, FANhyb_rscf00002210.1.g00001.1,
FANhyb_rscf00002212.1.g00001.1, FANhyb_rscf00002260.1.g00001.1, FANhyb_rscf00002271.1.g00002.1, FANhyb_rscf00002305.1.g00001.1, FANhyb_rscf00002316.1.g00001.1, FANhyb_rscf00002381.1.g00001.1, FANhyb_rscf00002428.1.g00001.1, FANhyb_rscf00002446.1.g00001.1, FANhyb_rscf00002520.1.g00001.1, FANhyb_rscf00002765.1.g00001.1, FANhyb_rscf00002821.1.g00002.1, FANhyb_rscf00002890.1.g00001.1, FANhyb_rscf00002918.1.g00002.1, FANhyb_rscf00002949.1.g00002.1, FANhyb_rscf00003013.1.g00001.1, FANhyb_rscf00003048.1.g00001.1, FANhyb_rscf00003060.1.g00001.1, FANhyb_rscf00003106.1.g00002.1, FANhyb_rscf00003126.1.g00001.1, FANhyb_rscf00003295.1.g00002.1, FANhyb_rscf00003310.1.g00001.1, FANhyb_rscf00003327.1.g00001.1, FANhyb_rscf00003336.1.g00001.1, FANhyb_rscf00003358.1.g00001.1, FANhyb_rscf00003392.1.g00001.1,
FANhyb_rscf00003471.1.g00001.1, FANhyb_rscf00003481.1.g00001.1, FANhyb_rscf00003513.1.g00001.1, FANhyb_rscf00003538.1.g00001.1, FANhyb_rscf00003578.1.g00001.1, FANhyb_rscf00003784.1.g00001.1, FANhyb_rscf00003784.1.g00002.1, FANhyb_rscf00003872.1.g00002.1, FANhyb_rscf00004004.1.g00001.1, FANhyb_rscf00004084.1.g00001.1, FANhyb_rscf00004158.1.g00002.1, FANhyb_rscf00004185.1.g00003.1, FANhyb_rscf00004227.1.g00001.1, FANhyb_rscf00004331.1.g00001.1, FANhyb_rscf00004349.1.g00001.1, FANhyb_rscf00004354.1.g00001.1, FANhyb_rscf00004491.1.g00001.1, FANhyb_rscf00004499.1.g00001.1, FANhyb_rscf00004502.1.g00001.1, FANhyb_rscf00004508.1.g00001.1, FANhyb_rscf00004540.1.g00001.1, FANhyb_rscf00004557.1.g00001.1, FANhyb_rscf00004606.1.g00001.1, FANhyb_rscf00004607.1.g00001.1, FANhyb_rscf00004655.1.g00001.1,
FANhyb_rscf00004725.1.g00001.1, FANhyb_rscf00004812.1.g00001.1, FANhyb_rscf00004843.1.g00001.1, FANhyb_rscf00004918.1.g00001.1, FANhyb_rscf00004929.1.g00001.1, FANhyb_rscf00004949.1.g00001.1, FANhyb_rscf00005018.1.g00001.1, FANhyb_rscf00005030.1.g00001.1, FANhyb_rscf00005070.1.g00001.1, FANhyb_rscf00005102.1.g00001.1, FANhyb_rscf00005200.1.g00001.1, FANhyb_rscf00005213.1.g00001.1, FANhyb_rscf00005253.1.g00001.1, FANhyb_rscf00005271.1.g00001.1, FANhyb_rscf00005276.1.g00001.1, FANhyb_rscf00005281.1.g00001.1, FANhyb_rscf00005300.1.g00001.1, FANhyb_rscf00005309.1.g00001.1, FANhyb_rscf00005321.1.g00001.1, FANhyb_rscf00005416.1.g00001.1, FANhyb_rscf00005514.1.g00001.1, FANhyb_rscf00005532.1.g00001.1, FANhyb_rscf00005584.1.g00001.1, FANhyb_rscf00005649.1.g00001.1, FANhyb_rscf00005651.1.g00001.1,
FANhyb_rscf00005656.1.g00001.1, FANhyb_rscf00005674.1.g00001.1, FANhyb_rscf00005681.1.g00001.1, FANhyb_rscf00005690.1.g00001.1, FANhyb_rscf00005745.1.g00002.1, FANhyb_rscf00005761.1.g00002.1, FANhyb_rscf00005959.1.g00001.1, FANhyb_rscf00005981.1.g00001.1, FANhyb_rscf00005993.1.g00001.1, FANhyb_rscf00006122.1.g00001.1, FANhyb_rscf00006289.1.g00001.1, FANhyb_rscf00006382.1.g00001.1, FANhyb_rscf00006517.1.g00001.1, FANhyb_rscf00006579.1.g00001.1, FANhyb_rscf00006726.1.g00001.1, FANhyb_rscf00006750.1.g00001.1, FANhyb_rscf00006765.1.g00001.1, FANhyb_rscf00006777.1.g00001.1, FANhyb_rscf00006813.1.g00001.1, FANhyb_rscf00006814.1.g00002.1, FANhyb_rscf00006860.1.g00001.1, FANhyb_rscf00006907.1.g00002.1, FANhyb_rscf00006938.1.g00002.1, FANhyb_rscf00007111.1.g00001.1, FANhyb_rscf00007256.1.g00001.1,
FANhyb_rscf00007279.1.g00001.1, FANhyb_rscf00007361.1.g00001.1, FANhyb_rscf00007402.1.g00001.1, FANhyb_rscf00007426.1.g00001.1, FANhyb_rscf00007489.1.g00001.1, FANhyb_rscf00007515.1.g00001.1, FANhyb_rscf00007555.1.g00001.1, FANhyb_rscf00007573.1.g00002.1
